A KEGG organism pathway
Organism: Caloramator sp. E03 (Prokaryotes > Bacteria > Clostridia > Caloramator)
Derived from the reference map by orthology, which does not show that the pathway is active here.

[Genes]
  FDN13_09395: N-acetylmuramoyl-L-alanine amidase [K01448; EC 3.5.1.28]
  FDN13_13725: N-acetylmuramoyl-L-alanine amidase [K01448; EC 3.5.1.28]
  FDN13_08540: PDZ domain-containing protein [K04771; EC 3.4.21.107]
  FDN13_11060: trypsin-like serine protease [K04771; EC 3.4.21.107]
  FDN13_09945: trypsin-like serine protease [K04771; EC 3.4.21.107]

This pathway is Cationic antimicrobial peptide (CAMP) resistance - Caloramator sp. E03.
KEGG pathway cale01503
Class: Human Diseases > Drug resistance: antimicrobial
